Urea degradation in Noviherbaspirillum denitrificans

Class: Nitrogen metabolism. Proteins placed by automatic annotation (unreviewed entries).

Sub-pathway: CO(2) and NH(3) from urea (urease route)
Step 1 of 1: urease (EC 3.5.1.5). Genes: ureA (AYR66_20605, A0A254TFV3), ureB (AYR66_20610, A0A254TJN8), ureC (AYR66_20615, A0A254TLN7)
  urea + 2 H2O + H(+) = hydrogencarbonate + 2 NH4(+) [RHEA:20557]
